Pathway: Inositol phosphate metabolism - Magallana angulata (Portugese oyster)
KEGG pathway canu00562
Organism: Magallana angulata (Portugese oyster) (Eukaryotes > Animals > other Protostomes > Mollusks)
Genes are placed on KEGG's reference pathway by orthology. The organism may not use every step.
Class: Metabolism > Carbohydrate metabolism

Inositol phosphate metabolism, PI=> PIP2 => Ins(1,4,5)P3 => Ins(1,3,4,5)P4 (module M00130, complete in this genome)
(1) 1-Phosphatidyl-D-myo-inositol => 1-Phosphatidyl-1D-myo-inositol 4-phosphate. ATP + 1-Phosphatidyl-D-myo-inositol <=> ADP + 1-Phosphatidyl-1D-myo-inositol 4-phosphate (R03361, EC 2.7.1.67). Catalysed by phosphatidylinositol 4-kinase A: 128187746; phosphatidylinositol 4-kinase type 2: 128168486; phosphatidylinositol 4-kinase B: 128174113.
(2) 1-Phosphatidyl-1D-myo-inositol 4-phosphate => 1-Phosphatidyl-D-myo-inositol 4,5-bisphosphate. ATP + 1-Phosphatidyl-1D-myo-inositol 4-phosphate <=> ADP + 1-Phosphatidyl-D-myo-inositol 4,5-bisphosphate (R03469, EC 2.7.1.68). Catalysed by 1-phosphatidylinositol-4-phosphate 5-kinase: 128171198; phosphatidylinositol-4-phosphate 5-kinase-like protein 1: 128157547.
(3) 1-Phosphatidyl-D-myo-inositol 4,5-bisphosphate => D-myo-Inositol 1,4,5-trisphosphate. 1-Phosphatidyl-D-myo-inositol 4,5-bisphosphate + H2O <=> D-myo-Inositol 1,4,5-trisphosphate + 1,2-Diacyl-sn-glycerol (R03435, EC 3.1.4.11). Catalysed by phosphatidylinositol phospholipase C, gamma-1: 128187187; phosphatidylinositol phospholipase C, delta: 128183838; phosphatidylinositol phospholipase C, beta: 128178646, 128176147; phosphatidylinositol phospholipase C, epsilon: 128179624.
(4) D-myo-Inositol 1,4,5-trisphosphate => 1D-myo-Inositol 1,3,4,5-tetrakisphosphate. ATP + D-myo-Inositol 1,4,5-trisphosphate <=> ADP + 1D-myo-Inositol 1,3,4,5-tetrakisphosphate (R03433, EC 2.7.1.127). Catalysed by 1D-myo-inositol-triphosphate 3-kinase: 128156097, 128175766.

Inositol phosphate metabolism, Ins(1,3,4,5)P4 => Ins(1,3,4)P3 => myo-inositol (module M00131, complete in this genome)
(1) 1D-myo-Inositol 1,3,4,5-tetrakisphosphate => 1D-myo-Inositol 1,3,4-trisphosphate. 1D-myo-Inositol 1,3,4,5-tetrakisphosphate + H2O <=> 1D-myo-Inositol 1,3,4-trisphosphate + Orthophosphate (R03430, EC 3.1.3.56). Catalysed by inositol polyphosphate 5-phosphatase INPP5A: 128180637; inositol polyphosphate 5-phosphatase INPP5J/K: 128187047.
(2) 1D-myo-Inositol 1,3,4-trisphosphate => D-myo-Inositol 3,4-bisphosphate. 1D-myo-Inositol 1,3,4-trisphosphate + H2O <=> D-myo-Inositol 3,4-bisphosphate + Orthophosphate (R03427, EC 3.1.3.57). Catalysed by inositol polyphosphate 1-phosphatase: 128163915.
(3) D-myo-Inositol 3,4-bisphosphate => 1D-myo-Inositol 3-phosphate. D-myo-Inositol 3,4-bisphosphate + H2O <=> 1D-myo-Inositol 3-phosphate + Orthophosphate (R04372, EC 3.1.3.66). Catalysed by inositol polyphosphate-4-phosphatase: 128191749.
(4) 1D-myo-Inositol 3-phosphate => myo-Inositol. 1D-myo-Inositol 3-phosphate + H2O <=> myo-Inositol + Orthophosphate (R01187, EC 3.1.3.25). Catalysed by myo-inositol-1(or 4)-monophosphatase: 128188916.

Inositol phosphate metabolism, Ins(1,3,4)P3 => phytate (module M00132, complete in this genome)
(1) 1D-myo-Inositol 1,3,4-trisphosphate => 1D-myo-Inositol 1,3,4,6-tetrakisphosphate. ATP + 1D-myo-Inositol 1,3,4-trisphosphate <=> ADP + 1D-myo-Inositol 1,3,4,6-tetrakisphosphate (R03429, EC 2.7.1.159). Catalysed by inositol-1,3,4-trisphosphate 5/6-kinase / inositol-tetrakisphosphate 1-kinase: 128176713.
(2) 1D-myo-Inositol 1,3,4,6-tetrakisphosphate => 1D-myo-Inositol 1,3,4,5,6-pentakisphosphate. ATP + 1D-myo-Inositol 1,3,4,6-tetrakisphosphate <=> ADP + 1D-myo-Inositol 1,3,4,5,6-pentakisphosphate (R03478, EC 2.7.1.140). Catalysed by inositol-polyphosphate multikinase: 128168250.
(3) 1D-myo-Inositol 1,3,4,5,6-pentakisphosphate => Phytic acid. Phytic acid + ADP <=> 1D-myo-Inositol 1,3,4,5,6-pentakisphosphate + ATP (R05202, EC 2.7.1.158). Catalysed by inositol-pentakisphosphate 2-kinase: 128159241.

Further reactions
* 1-Phosphatidyl-D-myo-inositol => Inositol 1-phosphate. 1-Phosphatidyl-D-myo-inositol + H2O <=> Inositol 1-phosphate + 1,2-Diacyl-sn-glycerol (R03332, EC 3.1.4.11). Catalysed by phosphatidylinositol phospholipase C, gamma-1: 128187187; phosphatidylinositol phospholipase C, delta: 128183838; phosphatidylinositol phospholipase C, beta: 128178646, 128176147; phosphatidylinositol phospholipase C, epsilon: 128179624.
* Inositol 1-phosphate => myo-Inositol. Inositol 1-phosphate + H2O <=> myo-Inositol + Orthophosphate (R01185, EC 3.1.3.25). Catalysed by myo-inositol-1(or 4)-monophosphatase: 128188916.
* myo-Inositol <=> 2,4,6/3,5-Pentahydroxycyclohexanone. myo-Inositol + NAD+ <=> 2,4,6/3,5-Pentahydroxycyclohexanone + NADH + H+ (R01183, EC 1.1.1.18). Catalysed by myo-inositol 2-dehydrogenase / D-chiro-inositol 1-dehydrogenase: 128181840.
* 3-Oxopropanoate => Acetyl-CoA. 3-Oxopropanoate + CoA + NAD+ <=> Acetyl-CoA + CO2 + NADH + H+ (R00705, EC 1.2.1.18, 1.2.1.27). Catalysed by malonate-semialdehyde dehydrogenase (acetylating) / methylmalonate-semialdehyde dehydrogenase: 128178110.
* 3-Oxopropanoate => Acetyl-CoA. 3-Oxopropanoate + CoA + NADP+ <=> Acetyl-CoA + CO2 + NADPH + H+ (R00706, EC 1.2.1.18). Catalysed by malonate-semialdehyde dehydrogenase (acetylating) / methylmalonate-semialdehyde dehydrogenase: 128178110.
* Glycerone phosphate => D-Glyceraldehyde 3-phosphate. D-Glyceraldehyde 3-phosphate <=> Glycerone phosphate (R01015, EC 5.3.1.1). Catalysed by triosephosphate isomerase (TIM): 128188075.
* myo-Inositol => D-Glucuronate. myo-Inositol + Oxygen <=> D-Glucuronate + H2O (R01184, EC 1.13.99.1). Catalysed by inositol oxygenase: 128157065.
* myo-Inositol => 1-Phosphatidyl-D-myo-inositol. CDP-diacylglycerol + myo-Inositol <=> CMP + 1-Phosphatidyl-D-myo-inositol (R01802, EC 2.7.8.11). Catalysed by CDP-diacylglycerol--inositol 3-phosphatidyltransferase: 128189274.
* 1-Phosphatidyl-D-myo-inositol => 1-Phosphatidyl-1D-myo-inositol 3-phosphate. ATP + 1-Phosphatidyl-D-myo-inositol <=> ADP + 1-Phosphatidyl-1D-myo-inositol 3-phosphate (R03362, EC 2.7.1.137, 2.7.1.154). Catalysed by phosphatidylinositol 3-kinase: 128179023; phosphatidylinositol-4-phosphate 3-kinase: 128172764.
* 1-Phosphatidyl-1D-myo-inositol 3-phosphate => 1-Phosphatidyl-D-myo-inositol. 1-Phosphatidyl-1D-myo-inositol 3-phosphate + H2O <=> 1-Phosphatidyl-D-myo-inositol + Orthophosphate (R03363, EC 3.1.3.67). Catalysed by phosphatidylinositol-3,4,5-trisphosphate 3-phosphatase and dual-specificity protein phosphatase PTEN: 128165226.
* Phosphatidylinositol-3,4,5-trisphosphate => 1-Phosphatidyl-D-myo-inositol 4,5-bisphosphate. Phosphatidylinositol-3,4,5-trisphosphate + H2O <=> 1-Phosphatidyl-D-myo-inositol 4,5-bisphosphate + Orthophosphate (R04513, EC 3.1.3.67). Catalysed by phosphatidylinositol-3,4,5-trisphosphate 3-phosphatase and dual-specificity protein phosphatase PTEN: 128165226.
* 1-Phosphatidyl-D-myo-inositol 4,5-bisphosphate => 1-Phosphatidyl-1D-myo-inositol 4-phosphate. 1-Phosphatidyl-D-myo-inositol 4,5-bisphosphate + H2O <=> 1-Phosphatidyl-1D-myo-inositol 4-phosphate + Orthophosphate (R04404, EC 3.1.3.36). Catalysed by inositol polyphosphate 5-phosphatase INPP5B/F: 128183432; inositol polyphosphate 5-phosphatase INPP5E: 128156464; synaptojanin: 128185511.
* 1-Phosphatidyl-1D-myo-inositol 4-phosphate => 1-Phosphatidyl-1D-myo-inositol 3,4-bisphosphate. ATP + 1-Phosphatidyl-1D-myo-inositol 4-phosphate <=> ADP + 1-Phosphatidyl-1D-myo-inositol 3,4-bisphosphate (R05795, EC 2.7.1.154). Catalysed by phosphatidylinositol-4-phosphate 3-kinase: 128172764.
* 1-Phosphatidyl-1D-myo-inositol 3,4-bisphosphate => 1-Phosphatidyl-1D-myo-inositol 3-phosphate. 1-Phosphatidyl-1D-myo-inositol 3,4-bisphosphate + H2O <=> 1-Phosphatidyl-1D-myo-inositol 3-phosphate + Orthophosphate (R07299, EC 3.1.3.66). Catalysed by inositol polyphosphate-4-phosphatase: 128191749.
* 1-Phosphatidyl-1D-myo-inositol 3-phosphate => 1-Phosphatidyl-1D-myo-inositol 3,5-bisphosphate. ATP + 1-Phosphatidyl-1D-myo-inositol 3-phosphate <=> ADP + 1-Phosphatidyl-1D-myo-inositol 3,5-bisphosphate (R05802, EC 2.7.1.150). Catalysed by 1-phosphatidylinositol-3-phosphate 5-kinase: 128175685.
* 1-Phosphatidyl-1D-myo-inositol 3,5-bisphosphate => 1-Phosphatidyl-1D-myo-inositol 5-phosphate. 1-Phosphatidyl-1D-myo-inositol 3,5-bisphosphate + H2O <=> 1-Phosphatidyl-1D-myo-inositol 5-phosphate + Orthophosphate (R10928, EC 3.1.3.95). Catalysed by myotubularin-related protein 1/2: 128156884; myotubularin-related protein 3/4: 128188319; myotubularin-related protein 6/7/8: 128156785; myotubularin-related protein 14: 128158484.
* 1-Phosphatidyl-1D-myo-inositol 5-phosphate => 1-Phosphatidyl-D-myo-inositol 4,5-bisphosphate. ATP + 1-Phosphatidyl-1D-myo-inositol 5-phosphate <=> ADP + 1-Phosphatidyl-D-myo-inositol 4,5-bisphosphate (R05803, EC 2.7.1.149). Catalysed by 1-phosphatidylinositol-5-phosphate 4-kinase: 128162939.
* 1-Phosphatidyl-D-myo-inositol 4,5-bisphosphate => Phosphatidylinositol-3,4,5-trisphosphate. ATP + 1-Phosphatidyl-D-myo-inositol 4,5-bisphosphate <=> ADP + Phosphatidylinositol-3,4,5-trisphosphate (R04545, EC 2.7.1.153). Catalysed by phosphatidylinositol-4,5-bisphosphate 3-kinase catalytic subunit alpha/beta/delta: 128188289, 128188793.
* Phosphatidylinositol-3,4,5-trisphosphate => 1-Phosphatidyl-1D-myo-inositol 3,4-bisphosphate. Phosphatidylinositol-3,4,5-trisphosphate + H2O <=> 1-Phosphatidyl-1D-myo-inositol 3,4-bisphosphate + Orthophosphate (R09827, EC 3.1.3.36, 3.1.3.86). Catalysed by inositol polyphosphate 5-phosphatase INPP5B/F: 128183432; phosphatidylinositol-3,4,5-trisphosphate 5-phosphatase 2: 128179749; inositol polyphosphate 5-phosphatase INPP5E: 128156464; synaptojanin: 128185511.
* 1-Phosphatidyl-1D-myo-inositol 3,5-bisphosphate => 1-Phosphatidyl-1D-myo-inositol 3-phosphate. 1-Phosphatidyl-1D-myo-inositol 3,5-bisphosphate + H2O <=> 1-Phosphatidyl-1D-myo-inositol 3-phosphate + Orthophosphate (R12124, EC 3.1.3.-). Catalysed by phosphatidylinositol 3,5-bisphosphate 5-phosphatase: 128184230.
* 1-Phosphatidyl-1D-myo-inositol 4-phosphate => 1-Phosphatidyl-D-myo-inositol. 1-Phosphatidyl-1D-myo-inositol 4-phosphate + H2O <=> 1-Phosphatidyl-D-myo-inositol + Orthophosphate (R11680, EC 3.1.3.-). Catalysed by phosphatidylinositol 4-phosphatase: 128190414; phosphatidylinositol 4-phosphatase: 128180878.
* D-myo-Inositol 1,4,5-trisphosphate => 1D-myo-Inositol 1,4-bisphosphate. D-myo-Inositol 1,4,5-trisphosphate + H2O <=> 1D-myo-Inositol 1,4-bisphosphate + Orthophosphate (R03394, EC 3.1.3.56). Catalysed by inositol polyphosphate 5-phosphatase INPP5A: 128180637; inositol polyphosphate 5-phosphatase INPP5J/K: 128187047.
* 1D-myo-Inositol 1,4-bisphosphate => myo-Inositol 4-phosphate. 1D-myo-Inositol 1,4-bisphosphate + H2O <=> myo-Inositol 4-phosphate + Orthophosphate (R03393, EC 3.1.3.57). Catalysed by inositol polyphosphate 1-phosphatase: 128163915.
* myo-Inositol 4-phosphate => myo-Inositol. myo-Inositol 4-phosphate + H2O <=> myo-Inositol + Orthophosphate (R01186, EC 3.1.3.25). Catalysed by myo-inositol-1(or 4)-monophosphatase: 128188916.
* D-myo-Inositol 1,4,5-trisphosphate => 1D-myo-Inositol 1,4,5,6-tetrakisphosphate. ATP + D-myo-Inositol 1,4,5-trisphosphate <=> ADP + 1D-myo-Inositol 1,4,5,6-tetrakisphosphate (R05800, EC 2.7.1.151). Catalysed by inositol-polyphosphate multikinase: 128168250.
* 1D-myo-Inositol 1,4,5,6-tetrakisphosphate => 1D-myo-Inositol 1,3,4,5,6-pentakisphosphate. ATP + 1D-myo-Inositol 1,4,5,6-tetrakisphosphate <=> ADP + 1D-myo-Inositol 1,3,4,5,6-pentakisphosphate (R05801, EC 2.7.1.151). Catalysed by inositol-polyphosphate multikinase: 128168250.
* 1D-myo-Inositol 1,3,4,5-tetrakisphosphate => D-myo-Inositol 1,4,5-trisphosphate. 1D-myo-Inositol 1,3,4,5-tetrakisphosphate + H2O <=> D-myo-Inositol 1,4,5-trisphosphate + Orthophosphate (R03434, EC 3.1.3.62). Catalysed by multiple inositol-polyphosphate phosphatase / 2,3-bisphosphoglycerate 3-phosphatase: 128165548.
* 1D-myo-Inositol 1,3,4-trisphosphate => 1D-myo-Inositol 1,3,4,5-tetrakisphosphate. ATP + 1D-myo-Inositol 1,3,4-trisphosphate <=> ADP + 1D-myo-Inositol 1,3,4,5-tetrakisphosphate (R03428, EC 2.7.1.159). Catalysed by inositol-1,3,4-trisphosphate 5/6-kinase / inositol-tetrakisphosphate 1-kinase: 128176713.
* 1D-myo-Inositol 3,4,5,6-tetrakisphosphate <=> 1D-myo-Inositol 1,3,4,5,6-pentakisphosphate. ATP + 1D-myo-Inositol 3,4,5,6-tetrakisphosphate <=> ADP + 1D-myo-Inositol 1,3,4,5,6-pentakisphosphate (R03479, EC 2.7.1.134). Catalysed by inositol-1,3,4-trisphosphate 5/6-kinase / inositol-tetrakisphosphate 1-kinase: 128176713.
* D-Glucose 6-phosphate <=> 1D-myo-Inositol 3-phosphate (R07324, EC 5.5.1.4). Catalysed by myo-inositol-1-phosphate synthase: 128186706.
* 1D-chiro-Inositol <=> 1-Keto-D-chiro-inositol. 1D-chiro-Inositol + NAD+ <=> 1-Keto-D-chiro-inositol + NADH + H+ (R09951, EC 1.1.1.369). Catalysed by myo-inositol 2-dehydrogenase / D-chiro-inositol 1-dehydrogenase: 128181840.

Modules complete in this genome
* Inositol phosphate metabolism, PI=> PIP2 => Ins(1,4,5)P3 => Ins(1,3,4,5)P4 (M00130)
* Inositol phosphate metabolism, Ins(1,3,4,5)P4 => Ins(1,3,4)P3 => myo-inositol (M00131)
* Inositol phosphate metabolism, Ins(1,3,4)P3 => phytate (M00132)
